Organism: Hymenobacter jejuensis. Proteins placed by automatic annotation (unreviewed entries).

Member: alpha,alpha-trehalose-phosphate synthase (UDP-forming) (EC 2.4.1.15). Genes: FHG12_10630 (A0A5B8A1D1), FHG12_16290 (A0A5B8A2P3)
  D-glucose 6-phosphate + UDP-alpha-D-glucose = alpha,alpha-trehalose 6-phosphate + UDP + H(+) [RHEA:18889]

Pathway: trehalose biosynthesis (glycan biosynthesis) in Hymenobacter jejuensis.
